N(7)-methylguanine-tRNA biosynthesis in Pontixanthobacter gangjinensis

Class: tRNA modification. Proteins placed by automatic annotation (unreviewed entries).

Member: tRNA (guanine(46)-N(7))-methyltransferase (EC 2.1.1.33). Genes: trmB (GRI36_01105, A0A6I4SIG5)
  guanosine(46) in tRNA + S-adenosyl-L-methionine = N(7)-methylguanosine(46) in tRNA + S-adenosyl-L-homocysteine [RHEA:42708]
